# Streptomycin biosynthesis - Vallitalea pronyensis
KEGG pathway vpy00521
Organism: Vallitalea pronyensis (Prokaryotes > Bacteria > Clostridia > Vallitalea)
Projected from a reference pathway through KEGG orthologs, so not all of it need apply to this organism.
Class: Metabolism > Biosynthesis of other secondary metabolites

Streptomycin is an aminocyclitol-aminoglycoside antibiotic produced by Streptomyces griseus. Streptomycin consists of aminocyclitol (streptidine), 6-deoxyhexose (streptose), and N-methyl-L-glucosamine moieties, which are formed by independent biosynthetic pathways. All of the moieties are derived from D-glucose. The streptidine moiety is synthesized via myo-inositol, which is then oxidized at C-1 and transaminated to give scyllo-inosamine. After phosphorylation, the compound is transamidinated by arginine. The same procedure is repeated at the C-3 position. The streptose moiety is made from D-glucose via a dTDP-glucose pathway. The exact biosynthetic route for the N-methyl-L-glucosamine moiety is unknown, though the biosynthetic gene cluster have been proposed.

dTDP-L-Rha biosynthesis, Glc-1P => dTDP-L-Rha (module M00793, complete in this genome)
Step 1: D-Glucose 1-phosphate => dTDP-glucose. dTTP + D-Glucose 1-phosphate <=> Diphosphate + dTDP-glucose (R02328, EC 2.7.7.24). Catalysed by glucose-1-phosphate thymidylyltransferase: rfbA (HZI73_21890).
Step 2: dTDP-glucose => dTDP-4-oxo-6-deoxy-D-glucose. dTDP-glucose <=> dTDP-4-oxo-6-deoxy-D-glucose + H2O (R06513, EC 4.2.1.46). Catalysed by dTDP-glucose 4,6-dehydratase: rfbB (HZI73_21880).
Step 3: dTDP-4-oxo-6-deoxy-D-glucose <=> dTDP-4-dehydro-beta-L-rhamnose (R06514, EC 5.1.3.13). Catalysed by dTDP-4-dehydrorhamnose 3,5-epimerase: rfbC (HZI73_21885).
Step 4: dTDP-4-dehydro-beta-L-rhamnose => dTDP-L-rhamnose. dTDP-L-rhamnose + NADP+ <=> dTDP-4-dehydro-beta-L-rhamnose + NADPH + H+ (R02777, EC 1.1.1.133). Catalysed by dTDP-4-dehydrorhamnose reductase: rfbD (HZI73_21895).

Further reactions
D-Glucose 1-phosphate <=> D-Glucose 6-phosphate (R08639, EC 5.4.2.2). Catalysed by phosphoglucomutase: HZI73_03410.
1D-myo-Inositol 3-phosphate => myo-Inositol. 1D-myo-Inositol 3-phosphate + H2O <=> myo-Inositol + Orthophosphate (R01187, EC 3.1.3.25). Catalysed by myo-inositol-1(or 4)-monophosphatase: HZI73_22175.
myo-Inositol => 2,4,6/3,5-Pentahydroxycyclohexanone. myo-Inositol + NAD+ <=> 2,4,6/3,5-Pentahydroxycyclohexanone + NADH + H+ (R01183, EC 1.1.1.18). Catalysed by myo-inositol 2-dehydrogenase / D-chiro-inositol 1-dehydrogenase: HZI73_01370, iolG (HZI73_17725), iolG (HZI73_17765).
D-Glucose => D-Glucose 6-phosphate. ATP + D-Glucose <=> ADP + D-Glucose 6-phosphate (R00299, EC 2.7.1.2). Catalysed by glucokinase: HZI73_23405.

Modules complete in this genome
dTDP-L-Rha biosynthesis, Glc-1P => dTDP-L-Rha (M00793)
